A KEGG organism pathway
Organism: Cruoricaptor ignavus (Prokaryotes > Bacteria > Bacteroidota > Cruoricaptor)
Projected from a reference pathway through KEGG orthologs, so not all of it need apply to this organism.
Only part of this genome's gene assignments is listed here.

[Reactions]
  3-Hydroxy-3-(4-methylpent-3-en-1-yl)glutaryl-CoA => 7-Methyl-3-oxo-6-octenoyl-CoA. 3-Hydroxy-3-(4-methylpent-3-en-1-yl)glutaryl-CoA <=> 7-Methyl-3-oxo-6-octenoyl-CoA + Acetate (R08090, EC 4.1.3.4). Catalysed by hydroxymethylglutaryl-CoA lyase: IMZ16_06195.
  7-Methyl-3-oxo-6-octenoyl-CoA => 5-Methylhex-4-enoyl-CoA. 7-Methyl-3-oxo-6-octenoyl-CoA + CoA <=> 5-Methylhex-4-enoyl-CoA + Acetyl-CoA (R08091, EC 2.3.1.16). Catalysed by acetyl-CoA acyltransferase: IMZ16_02285.
  5-Methyl-3-oxo-4-hexenoyl-CoA => 3-Methylcrotonyl-CoA. 5-Methyl-3-oxo-4-hexenoyl-CoA + CoA <=> 3-Methylcrotonyl-CoA + Acetyl-CoA (R08095, EC 2.3.1.16). Catalysed by acetyl-CoA acyltransferase: IMZ16_02285.

This pathway is Pinene, camphor and geraniol degradation - Cruoricaptor ignavus.
KEGG pathway civ00907
Class: Metabolism > Metabolism of terpenoids and polyketides
